MapMan bin: Polyamine metabolism > putrescine biosynthesis > plastidial/nuclear pathway > N-carbamoylputrescine amidohydrolase
Species: Lotus japonicus
Database: MapMan bin assignment (PLAZA 5.0)
Identifier: 8.1.1.3
Parent bin: Polyamine metabolism > putrescine biosynthesis > plastidial/nuclear pathway

Genes assigned to this bin (1):
- Lj3g0018005
